EMBL GEMs Atopobium fossor DSM 15642: Membrane Lipid Metabolism
Organism: Atopobium fossor DSM 15642
43 reactions and 2 genes.
The model file names no subsystems; reactions are grouped by the subsystem or pathway that their identifiers have in BiGG, VMH, KEGG or MetaCyc, so a group may be only a fragment of its pathway.

1. Acyl-CoA dehydrogenase (hexanoyl-CoA) (ACOAD2f), EC 1.3.99.3
   FAD + Hexanoyl-CoA (n-C6:0CoA) ⇌ FADH2 + Trans-Hex-2-enoyl-CoA  (cytosol)

2. 3-hydroxyacyl-CoA dehydratase (3-hydroxyhexanoyl-CoA) (ECOAH2), EC 4.2.1.74
   (S)-3-Hydroxyhexanoyl-CoA ⇌ H2O + Trans-Hex-2-enoyl-CoA  (cytosol)
   Genes: WP_028263376.1

3. Acyl-CoA dehydrogenase (octanoyl-CoA) (ACOAD3f), EC 1.3.99.3
   FAD + Octanoyl-CoA (n-C8:0CoA) ⇌ FADH2 + Trans-Oct-2-enoyl-CoA  (cytosol)

4. 3-hydroxyacyl-CoA dehydratase (3-hydroxyoctanoyl-CoA) (ECOAH3), EC 4.2.1.74
   (S)-3-Hydroxyoctanoyl-CoA ⇌ H2O + Trans-Oct-2-enoyl-CoA  (cytosol)
   Genes: WP_028263376.1

5. Acyl-CoA dehydrogenase (dodecanoyl-CoA) (ACOAD5f), EC 1.3.99.3
   Dodecanoyl-CoA (n-C12:0CoA) + FAD → Trans-Dodec-2-enoyl-CoA + FADH2  (cytosol)

6. 3-hydroxyacyl-CoA dehydratase (3-hydroxydodecanoyl-CoA) (ECOAH5), EC 4.2.1.74
   (S)-3-Hydroxydodecanoyl-CoA ⇌ Trans-Dodec-2-enoyl-CoA + H2O  (cytosol)
   Genes: WP_028263376.1

7. 3-cis-2-trans-enoyl-CoA isomerase (CTECOAI6), EC 5.3.3.8
   Tetradecenoyl-CoA (n-C14:1CoA) ⇌ Trans-Tetradec-2-enoyl-CoA  (cytosol)
   Genes: WP_028263376.1

8. 3-hydroxyacyl-CoA dehydratase (3-hydroxytetradecanoyl-CoA) (ECOAH6), EC 4.2.1.74
   (S)-3-Hydroxytetradecanoyl-CoA ⇌ H2O + Trans-Tetradec-2-enoyl-CoA  (cytosol)
   Genes: WP_028263376.1

9. 3-cis-2-trans-enoyl-CoA isomerase (CTECOAI7), EC 5.3.3.8
   Hexadecenoyl-CoA (n-C16:1CoA) ⇌ Trans-Hexadec-2-enoyl-CoA  (cytosol)
   Genes: WP_028263376.1

10. 3-hydroxyacyl-CoA dehydratase (3-hydroxyhexadecanoyl-CoA) (ECOAH7), EC 4.2.1.74
   (S)-3-Hydroxyhexadecanoyl-CoA ⇌ H2O + Trans-Hexadec-2-enoyl-CoA  (cytosol)
   Genes: WP_028263376.1

11. 3-cis-2-trans-enoyl-CoA isomerase (CTECOAI8), EC 5.3.3.8
   Octadecenoyl-CoA (n-C18:1CoA) ⇌ Trans-Octadec-2-enoyl-CoA  (cytosol)
   Genes: WP_028263376.1

12. 3-hydroxyacyl-CoA dehydratase (3-hydroxyoctadecanoyl-CoA) (ECOAH8), EC 4.2.1.134
   (S)-3-Hydroxyoctadecanoyl-CoA ⇌ H2O + Trans-Octadec-2-enoyl-CoA  (cytosol)
   Genes: WP_028263376.1

13. Acetyl-CoA C-acyltransferase (butanoyl-CoA) (r) (ACACT2r), EC 2.3.1.9
   Acetyl-CoA + Butanoyl-CoA ⇌ 3-Oxohexanoyl-CoA + CoA  (cytosol)

14. 3-hydroxyacyl-CoA dehydrogenase (3-oxohexanoyl-CoA) (HACD2), EC 1.1.1.35
   3-Oxohexanoyl-CoA + H+ + NADH ⇌ (S)-3-Hydroxyhexanoyl-CoA + NAD+  (cytosol)
   Genes: WP_028263376.1

15. 3-hydroxyacyl-CoA dehydrogenase (3-oxohexanoyl-CoA) (HACD2i), EC 1.1.1.35
   (S)-3-Hydroxyhexanoyl-CoA + NAD+ → 3-Oxohexanoyl-CoA + H+ + NADH  (cytosol)
   Genes: WP_028263376.1

16. Acetyl-CoA C-acyltransferase (hexanoyl-CoA) (r) (ACACT3r), EC 2.3.1.9
   Acetyl-CoA + Hexanoyl-CoA (n-C6:0CoA) ⇌ 3-Oxooctanoyl-CoA + CoA  (cytosol)

17. 3-hydroxyacyl-CoA dehydrogenase (3-oxooctanoyl-CoA) (HACD3), EC 1.1.1.35
   3-Oxooctanoyl-CoA + H+ + NADH ⇌ (S)-3-Hydroxyoctanoyl-CoA + NAD+  (cytosol)
   Genes: WP_028263376.1

18. 3-hydroxyacyl-CoA dehydrogenase (3-oxooctanoyl-CoA) (HACD3i), EC 1.1.1.35
   (S)-3-Hydroxyoctanoyl-CoA + NAD+ → 3-Oxooctanoyl-CoA + H+ + NADH  (cytosol)
   Genes: WP_028263376.1

19. Acetyl-CoA C-acyltransferase (octanoyl-CoA) (r) (ACACT4r), EC 2.3.1.9
   Acetyl-CoA + Octanoyl-CoA (n-C8:0CoA) ⇌ 3-Oxodecanoyl-CoA + CoA  (cytosol)

20. 3-hydroxyacyl-CoA dehydrogenase (3-oxodecanoyl-CoA) (HACD4), EC 1.1.1.35
   3-Oxodecanoyl-CoA + H+ + NADH ⇌ (S)-3-Hydroxydecanoyl-CoA + NAD+  (cytosol)
   Genes: WP_028263376.1

21. 3-hydroxyacyl-CoA dehydratase (3-hydroxydecanoyl-CoA) (ECOAH4), EC 4.2.1.74
   (S)-3-Hydroxydecanoyl-CoA ⇌ Trans-Dec-2-enoyl-CoA + H2O  (cytosol)
   Genes: WP_028263376.1

22. 3-hydroxyacyl-CoA dehydrogenase (3-oxodecanoyl-CoA) (HACD4i), EC 1.1.1.35
   (S)-3-Hydroxydecanoyl-CoA + NAD+ → 3-Oxodecanoyl-CoA + H+ + NADH  (cytosol)
   Genes: WP_028263376.1

23. Acetyl-CoA C-acyltransferase (dodecanoyl-CoA) (r) (ACACT6r), EC 2.3.1.9
   Acetyl-CoA + Dodecanoyl-CoA (n-C12:0CoA) ⇌ 3-Oxotetradecanoyl-CoA + CoA  (cytosol)

24. 3-hydroxyacyl-CoA dehydrogenase (3-oxotetradecanoyl-CoA) (HACD6), EC 1.1.1.35
   3-Oxotetradecanoyl-CoA + H+ + NADH ⇌ (S)-3-Hydroxytetradecanoyl-CoA + NAD+  (cytosol)
   Genes: WP_028263376.1

25. 3-hydroxyacyl-CoA dehydrogenase (3-oxotetradecanoyl-CoA) (HACD6i), EC 1.1.1.35
   (S)-3-Hydroxytetradecanoyl-CoA + NAD+ → 3-Oxotetradecanoyl-CoA + H+ + NADH  (cytosol)
   Genes: WP_028263376.1

26. Acetyl-CoA C-acyltransferase (tetradecanoyl-CoA) (r) (ACACT7r), EC 2.3.1.9
   Acetyl-CoA + Tetradecanoyl-CoA (n-C14:0CoA) ⇌ 3-Oxohexadecanoyl-CoA + CoA  (cytosol)

27. 3-hydroxyacyl-CoA dehydrogenase (3-oxohexadecanoyl-CoA) (HACD7), EC 1.1.1.35
   3-Oxohexadecanoyl-CoA + H+ + NADH ⇌ (S)-3-Hydroxyhexadecanoyl-CoA + NAD+  (cytosol)
   Genes: WP_028263376.1

28. 3-hydroxyacyl-CoA dehydrogenase (3-oxohexadecanoyl-CoA) (HACD7i), EC 1.1.1.35
   (S)-3-Hydroxyhexadecanoyl-CoA + NAD+ → 3-Oxohexadecanoyl-CoA + H+ + NADH  (cytosol)
   Genes: WP_028263376.1

29. Acetyl-CoA acyltransferase (hexadecanoyl-CoA), (r) (ACACT8r)
   3-Oxooctadecanoyl-CoA + CoA ⇌ Acetyl-CoA + Palmitoyl-CoA (n-C16:0CoA)  (cytosol)

30. Acetyl-CoA carboxylase (ACCOAC), EC 6.4.1.2
   Acetyl-CoA + ATP + Bicarbonate → ADP + H+ + Malonyl-CoA + Phosphate  (cytosol)

31. Malonyl-CoA-ACP transacylase (MCOATA), EC 2.3.1.86
   Acyl carrier protein + Malonyl-CoA ⇌ CoA + Malonyl-[acyl-carrier protein]  (cytosol)

32. Fatty acid biosynthesis (n-C12:0) (C120SN)
   Acetoacetyl-ACP + 14 H+ + 4 Malonyl-[acyl-carrier protein] + 10 NADPH → 4 Acyl carrier protein + 4 CO2 + Dodecanoyl-ACP (n-C12:0ACP) + 5 H2O + 10 NADP+  (cytosol)

33. Fatty acid biosynthesis (n-C14:1) (C141SN)
   Acetoacetyl-ACP + 16 H+ + 5 Malonyl-[acyl-carrier protein] + 11 NADPH → 5 Acyl carrier protein + 5 CO2 + 6 H2O + 11 NADP+ + Cis-tetradec-7-enoyl-[acyl-carrier protein] (n-C14:1)  (cytosol)

34. Beta-ketoacyl-ACP synthase (2) (KAS15), EC 2.3.1.180
   Acetyl-CoA + H+ + Malonyl-[acyl-carrier protein] → Acetoacetyl-ACP + CO2 + CoA  (cytosol)

35. CDP-Diacylglycerol pyrophostatase (Ecoli) (CDAPPA_EC)
   H2O + 0.02 CDPdiacylglycerol (E coli) → CMP + 2 H+ + 0.02 Phosphatidate (E.coli)  (cytosol)

36. CDP-Diacylglycerol synthetase (Ecoli) (DASYN_EC)
   CTP + H+ + 0.02 Phosphatidate (E.coli) ⇌ Diphosphate + 0.02 CDPdiacylglycerol (E coli)  (cytosol)
   Genes: WP_028264274.1

37. 3-hydroxyacyl-CoA dehydratase (3-hydroxybutanoyl-CoA) (ECOAH1), EC 4.2.1.55
   (S)-3-Hydroxybutanoyl-CoA ⇌ Crotonoyl-CoA + H2O  (cytosol)
   Genes: WP_028263376.1

38. 3-hydroxyacyl-CoA dehydrogenase (acetoacetyl-CoA) (HACD1), EC 1.1.1.35
   Acetoacetyl-CoA + H+ + NADH ⇌ (S)-3-Hydroxybutanoyl-CoA + NAD+  (cytosol)
   Genes: WP_028263376.1

39. 3-hydroxyacyl-CoA dehydrogenase (acetoacetyl-CoA) (HACD1i), EC 1.1.1.35
   (S)-3-Hydroxybutanoyl-CoA + NAD+ → Acetoacetyl-CoA + H+ + NADH  (cytosol)
   Genes: WP_028263376.1

40. 3-hydroxyacyl-CoA dehydrogenase (3-oxododecanoyl-CoA) (HACD5), EC 1.1.1.35
   3-Oxododecanoyl-CoA + H+ + NADH ⇌ (S)-3-Hydroxydodecanoyl-CoA + NAD+  (cytosol)
   Genes: WP_028263376.1

41. 3-hydroxyacyl-CoA dehydrogenase (3-oxododecanoyl-CoA) (HACD5i), EC 1.1.1.35
   (S)-3-Hydroxydodecanoyl-CoA + NAD+ → 3-Oxododecanoyl-CoA + H+ + NADH  (cytosol)
   Genes: WP_028263376.1

42. 3-hydroxyacyl-CoA dehydrogenase (3-oxooctadecanoyl-CoA), peroxisomal (HACD8), EC 1.1.1.35
   3-Oxooctadecanoyl-CoA + H+ + NADH ⇌ (S)-3-Hydroxyoctadecanoyl-CoA + NAD+  (cytosol)
   Genes: WP_028263376.1

43. 3-hydroxyacyl-CoA dehydrogenase (3-oxooctadecanoyl-CoA) (HACD8i), EC 1.1.1.35
   (S)-3-Hydroxyoctadecanoyl-CoA + NAD+ → 3-Oxooctadecanoyl-CoA + H+ + NADH  (cytosol)
   Genes: WP_028263376.1